Organism: Ostreococcus lucimarinus
Source: MapMan bin assignment (Mercator4 X4, Ensembl Plants 39)

TGD1 permease component (1):
OSTLU_26876

TGD2 substrate binding component (1):
OSTLU_41114

TGD3 ATPase component (1):
OSTLU_16468

MapMan bin: Lipid metabolism > lipid transport > plastidial lipid import > TGD lipid importer complex
Identifier: 5.8.1.1
Parent bin: Lipid metabolism > lipid transport > plastidial lipid import
Child terms with annotated genes: Lipid metabolism > lipid transport > plastidial lipid import > TGD lipid importer complex > TGD1 permease component (1); Lipid metabolism > lipid transport > plastidial lipid import > TGD lipid importer complex > TGD2 substrate binding component (1); Lipid metabolism > lipid transport > plastidial lipid import > TGD lipid importer complex > TGD3 ATPase component (1)
